Organism: Acholeplasma brassicae. Proteins placed by automatic annotation (unreviewed entries).

Sub-pathway: adenosylcobalamin from cob(II)yrinate a,c-diamide
Step 2 of 7: corrinoid adenosyltransferase (EC 2.5.1.17). Genes: PduO (BN85313190, U4KPN4)
  2 cob(II)yrinate a,c diamide + reduced [electron-transfer flavoprotein] + 2 ATP = 2 adenosylcob(III)yrinate a,c-diamide + 2 triphosphate + oxidized [electron-transfer flavoprotein] + 3 H(+) [RHEA:11528]
  2 cob(II)alamin + reduced [electron-transfer flavoprotein] + 2 ATP = 2 adenosylcob(III)alamin + 2 triphosphate + oxidized [electron-transfer flavoprotein] + 3 H(+) [RHEA:28671]

Pathway: adenosylcobalamin biosynthesis (cofactor biosynthesis) in Acholeplasma brassicae.
